Sphingolipid metabolism - Crateriforma spongiae
KEGG pathway cspn00600
Organism: Crateriforma spongiae (Prokaryotes > Bacteria > Planctomycetota > Crateriforma)
The steps and any description are KEGG's general ones. This genome's genes are matched to them by orthology.
Only part of this genome's gene assignments is listed here.
Class: Metabolism > Lipid metabolism

[Reactions]
  GM4 => Galactosylceramide. Galactosylceramide + N-Acetylneuraminate <=> GM4 + H2O (R04018, EC 3.2.1.18). Catalysed by sialidase-1: ACLV6H_25685.
  GM3 => Lactosylceramide. Lactosylceramide + N-Acetylneuraminate <=> GM3 + H2O (R03491, EC 3.2.1.18). Catalysed by sialidase-1: ACLV6H_25685.
